Protoporphyrin-IX biosynthesis in Streptomyces colonosanans

Class: Porphyrin-containing compound metabolism. Proteins placed by automatic annotation (unreviewed entries).

Sub-pathway: 5-aminolevulinate from L-glutamyl-tRNA(Glu)
Step 1 of 2: glutamyl-tRNA reductase (EC 1.2.1.70). Genes: hemA (BIV24_03750, A0A1S2Q200)
  (S)-4-amino-5-oxopentanoate + tRNA(Glu) + NADP(+) = L-glutamyl-tRNA(Glu) + NADPH + H(+) [RHEA:12344]
Step 2 of 2: glutamate-1-semialdehyde 2,1-aminomutase (EC 5.4.3.8). Genes: hemL (BIV24_03600, A0A1S2Q264)
  (S)-4-amino-5-oxopentanoate = 5-aminolevulinate [RHEA:14265]

Sub-pathway: coproporphyrinogen-III from 5-aminolevulinate
Step 1 of 4: porphobilinogen synthase (EC 4.2.1.24). Genes: BIV24_03710 (A0A1S2Q1Z4)
  2 5-aminolevulinate = porphobilinogen + 2 H2O + H(+) [RHEA:24064]
Step 4 of 4: uroporphyrinogen decarboxylase (EC 4.1.1.37). Genes: hemE (BIV24_15935, A0A1S2PDF1)
  uroporphyrinogen III + 4 H(+) = coproporphyrinogen III + 4 CO2 [RHEA:19865]
